A KEGG organism pathway
Organism: Planococcus maritimus (Prokaryotes > Bacteria > Bacilli > Planococcus)
Genes are placed on KEGG's reference pathway by orthology. The organism may not use every step.
Only part of this genome's gene assignments is listed here.

Reactions
- L-Tyrosine <=> 3-(4-Hydroxyphenyl)pyruvate. L-Tyrosine + 2-Oxoglutarate <=> 3-(4-Hydroxyphenyl)pyruvate + L-Glutamate (R00734, EC 2.6.1.1, 2.6.1.9). Catalysed by aspartate aminotransferase: BBI11_10040; histidinol-phosphate aminotransferase: BBI11_02410.
- Prephenate => 3-(4-Hydroxyphenyl)pyruvate. Prephenate + NAD+ <=> 3-(4-Hydroxyphenyl)pyruvate + CO2 + NADH + H+ (R01728, EC 1.3.1.12). Catalysed by prephenate dehydrogenase: BBI11_10150.

The pathway described above: Novobiocin biosynthesis - Planococcus maritimus
KEGG pathway pmat00401
Class: Metabolism > Biosynthesis of other secondary metabolites
